Exchange and demand reactions in Streptomyces radiopugnans CGMCC 4 3519
Subsystem of EMBL GEMs Streptomyces radiopugnans CGMCC 4 3519, a genome-scale metabolic model of Streptomyces radiopugnans CGMCC 4 3519. It holds 191 reactions.

Boundary reactions, extracellular space, both ways: D-Glucose; H2O; 2',3'-Cyclic AMP; 2',3'-Cyclic CMP; 2',3'-Cyclic GMP; 2',3'-Cyclic UMP; 2-Dehydro-D-gluconate; H+; 2 Hydroxymethyl phenol; 2-Phosphoglycolate; 3,4-Dihydroxybenzoate; L-Leucine; 3'-AMP; 3'-cmp; 3'-GMP; 3-Methylbutanoic acid; 3'-UMP; 4-Hydroxybenzaldehyde; 4-Hydroxybenzoate; L-Alanine; Chloride; L-alanine-D-glutamate-meso-2,6-diaminoheptanedioate-D-alanine; Dextrin; Starch; L-Arabinose; L Arabinitol; 4-Aminobutanoate; Acetoacetate; Acetaldehyde; N-Acetyl-D-glucosamine; Acetate; Choline; N-Acetylneuraminate; Phosphate; Acetyl-cystine-bimane; Inosine; Ammonium; Adenine; L-Malate; D-Alanyl-D-alanine; D-Alanine; L-Glutamine; L-Threonine; L-Arginine; AMP; Cys-Gly; Maltose; N-Acetyl-D-glucosamine(anhydrous)N-Acetylmuramic acid; D Arabinose; Fe3+; Arbutin; L-Lysine; Ornithine; Arsenite; Arsenate; Potassium; L-Proline; Beta-Alanine; Cellobiose; Methanol; Bimane; R R 2 3 Butanediol; Butyrate (n-C4:0); Benzyl alcohol; Benzoate; Calcium; Cellulose (n=4 repeating units); Citrate; Magnesium; Mn2+; Co2+; Zinc; Succinate; Formate; Oxalate; CMP; CO2; Cu2+; O2; L-Glutamate; Cytidine; Diacetyl; Deoxyadenosine; DAMP; Decanoate (n-C10:0); DCMP; DGMP; Deoxyguanosine; Deoxyribose; DTMP; Celluose (n=500 repeating units, beta-1,4 glc); Ethanolamine; Ethanol; H2; Fe2+; Enterochelin; Fumarate; Sn-Glycero-3-phosphocholine; Sn-Glycero-3-phosphoethanolamine; Glycerophosphoglycerol; D-Galactose; Reduced glutathione; D-Glucarate; D-Glucuronate; Beta-1,3/1,4-glucan (Barley, n=1500, Glc beta1->3,4 Glc); Beta-1,3/1,4-glucan (Barley, n=6, Glc beta1->3,4 Glc); Beta-1,3/1,4-glucan (Barley, n=4, Glc beta1->3,4 Glc); Glycerol 3-phosphate; D-Glyceraldehyde; Glycine betaine; Glycerol 2-phosphate; Glycerol; GMP; Guanine; Hydrogen sulfide; Hexanesulfonate; L-Histidine; 4-Hydroxyphenylacetate; Hydroquinone; Hypoxanthine; Taurine; L-Isoleucine; IMP; Myo-Inositol; Alpha L Arabinan; Lactose; L-Lactate; Laminaribiose; Laminarin (n=30 repeat units, beta -1,3 glc); Maltoheptaose; D-Mannose; Mannotetraose; Two linked disacharide pentapeptide murein units (uncrosslinked, middle of chain); Two disacharide linked murein units, pentapeptide crosslinked tetrapeptide (A2pm->D-ala) (middle of chain); Two disacharide linked murein units, pentapeptide corsslinked tripeptide (A2pm->A2pm) (middle of chain); Three linked disacharide pentapeptide murein units (uncrosslinked, middle of chain); Three disacharide linked murein units (pentapeptide crosslinked tetrapeptide (A2pm->D-ala) tetrapeptide corsslinked tetrapeptide (A2pm->D-ala)) (middle of chain); Two disacharide linked murein units, tetrapeptide corsslinked tetrapeptide (A2pm->D-ala) (middle of chain); Three disacharide linked murein units (tetrapeptide crosslinked tetrapeptide (A2pm->D-ala) & tetrapeptide corsslinked tetrapeptide (A2pm->D-ala)) (middle of chain); Two linked disacharide pentapeptide and tetrapeptide murein units (uncrosslinked, middle of chain); Two linked disacharide tetrapeptide murein units (uncrosslinked, middle of chain); Two linked disacharide tetrapeptide and tripeptide murein units (uncrosslinked, middle of chain); Two linked disacharide pentapeptide and tripeptide murein units (uncrosslinked, middle of chain); Melibiose; L-Methionine; Undecaprenyl-diphospho-N-acetylmuramoyl-(N-acetylglucosamine)-L-ala-D-glu-meso-2,6-diaminopimeloyl-D-ala-D-ala; Undecaprenyl diphosphate; Methanesulfonate; Nitrite; UMP.
Boundary reactions, extracellular space, both ways: Nitrate; Nitric oxide; Undecaprenyl diphosphate galactose-rhamnose-mannose-abequose-acetyl; Octanoate (n-C8:0); Phenylacetic acid; Phthiocerol dimycocerosate A (Mtb); (R)-Pantothenate; Propionate (n-C3:0); L-Prolinylglycine; Putrescine; Pyruvate; Sulfate; Urate; L-Valine; Raffinose; Spermidine; Urea; D-Ribose; L-Rhamnose; Salmochelin-S4; Salicin; D-Sorbitol; Shikimate; D-tartrate; Thymine; Toluene; Uracil; Xanthosine 5'-phosphate; Xanthosine; Xylan (12 backbone units, 3 glcur side chain); Xylan (4 backbone units, 1 glcur side chain); Xylan (8 backbone units, 2 glcur side chain); Xylotriose; D-Xylose; Xylobiose.
Boundary reactions, cytosol, leaves the system: 2-Octaprenyl-6-hydroxyphenol; 4-Hydroxy-benzyl alcohol; 5'-deoxyribose; Aminoacetaldehyde; Heme O; Siroheme.